Spermidine biosynthesis in Pseudomonas syringae pv. syringae B728a

Class: Amine and polyamine biosynthesis. Proteins placed by automatic annotation (unreviewed entries).

Sub-pathway: spermidine from putrescine
Step 1 of 1: spermidine synthase (EC 2.5.1.16). Genes: speE (Psyr_1864, Q4ZVB1)
  S-adenosyl 3-(methylsulfanyl)propylamine + putrescine = S-methyl-5'-thioadenosine + spermidine + H(+) [RHEA:12721]
